7,8-dihydroneopterin triphosphate biosynthesis in Bowdeniella nasicola

Class: Cofactor biosynthesis. Proteins placed by automatic annotation (unreviewed entries).

Sub-pathway: 7,8-dihydroneopterin triphosphate from GTP
Step 1 of 1: GTP cyclohydrolase I (EC 3.5.4.16). Genes: folE (SAMN02910418_00620, A0A1H3X8E7), folE (BSZ39_05540, A0A1Q5Q2W7)
  GTP + H2O = 7,8-dihydroneopterin 3'-triphosphate + formate + H(+) [RHEA:17473]
